MapMan bin: Photosynthesis > photophosphorylation > photosystem II > PS-II complex
Species: Sequoiadendron giganteum
Database: MapMan bin assignment (PLAZA 5.0)
Identifier: 1.1.1.2
Parent bin: Photosynthesis > photophosphorylation > photosystem II
Child terms with annotated genes: Photosynthesis > photophosphorylation > photosystem II > PS-II complex > reaction center complex (11); Photosynthesis > photophosphorylation > photosystem II > PS-II complex > component PsbTn (1); Photosynthesis > photophosphorylation > photosystem II > PS-II complex > component PsbW (2); Photosynthesis > photophosphorylation > photosystem II > PS-II complex > component PsbX (2); Photosynthesis > photophosphorylation > photosystem II > PS-II complex > component PsbY (1); Photosynthesis > photophosphorylation > photosystem II > PS-II complex > oxygen-evolving center (OEC) extrinsic components (2); Photosynthesis > photophosphorylation > photosystem II > PS-II complex > component PsbR (1)

Photosynthesis > photophosphorylation > photosystem II > PS-II complex > reaction center complex (11):
SEGI_23726, SEGI_33822, SEGI_03316, SEGI_24100, SEGI_18094, SEGI_08189, SEGI_23988, SEGI_12978, SEGI_16903, SEGI_23649, SEGI_30839

Photosynthesis > photophosphorylation > photosystem II > PS-II complex > component PsbTn (1):
SEGI_11181

Photosynthesis > photophosphorylation > photosystem II > PS-II complex > component PsbW (2):
SEGI_14162, SEGI_25908

Photosynthesis > photophosphorylation > photosystem II > PS-II complex > component PsbX (2):
SEGI_05723, SEGI_06988

Photosynthesis > photophosphorylation > photosystem II > PS-II complex > component PsbY (1):
SEGI_41357

Photosynthesis > photophosphorylation > photosystem II > PS-II complex > oxygen-evolving center (OEC) extrinsic components (2):
SEGI_24342, SEGI_28796

Photosynthesis > photophosphorylation > photosystem II > PS-II complex > component PsbR (1):
SEGI_14655
